Pathway: Streptomycin biosynthesis - Metabacillus sediminilitoris
KEGG pathway msem00521
Organism: Metabacillus sediminilitoris (Prokaryotes > Bacteria > Bacilli > Metabacillus)
The steps and any description are KEGG's general ones. This genome's genes are matched to them by orthology.
Class: Metabolism > Biosynthesis of other secondary metabolites

[dTDP-L-Rha biosynthesis, Glc-1P => dTDP-L-Rha (module M00793, complete in this genome)]
1) D-Glucose 1-phosphate => dTDP-glucose. dTTP + D-Glucose 1-phosphate <=> Diphosphate + dTDP-glucose (R02328, EC 2.7.7.24). Catalysed by glucose-1-phosphate thymidylyltransferase: GMB29_05270.
2) dTDP-glucose => dTDP-4-oxo-6-deoxy-D-glucose. dTDP-glucose <=> dTDP-4-oxo-6-deoxy-D-glucose + H2O (R06513, EC 4.2.1.46). Catalysed by dTDP-glucose 4,6-dehydratase: rfbB (GMB29_05265).
3) dTDP-4-oxo-6-deoxy-D-glucose <=> dTDP-4-dehydro-beta-L-rhamnose (R06514, EC 5.1.3.13). Catalysed by dTDP-4-dehydrorhamnose 3,5-epimerase: GMB29_05255.
4) dTDP-4-dehydro-beta-L-rhamnose => dTDP-L-rhamnose. dTDP-L-rhamnose + NADP+ <=> dTDP-4-dehydro-beta-L-rhamnose + NADPH + H+ (R02777, EC 1.1.1.133). Catalysed by dTDP-4-dehydrorhamnose reductase: rfbD (GMB29_05260), GMB29_25215.

[Further reactions]
* D-Glucose 1-phosphate <=> D-Glucose 6-phosphate (R08639, EC 5.4.2.2). Catalysed by phosphoglucomutase: GMB29_03640.
* 1D-myo-Inositol 3-phosphate => myo-Inositol. 1D-myo-Inositol 3-phosphate + H2O <=> myo-Inositol + Orthophosphate (R01187, EC 3.1.3.25). Catalysed by myo-inositol-1(or 4)-monophosphatase: GMB29_18190.
* D-Glucose => D-Glucose 6-phosphate. ATP + D-Glucose <=> ADP + D-Glucose 6-phosphate (R00299, EC 2.7.1.2). Catalysed by glucokinase: GMB29_19615.

[Modules complete in this genome]
* dTDP-L-Rha biosynthesis, Glc-1P => dTDP-L-Rha (M00793)
